Pathway: Lipopolysaccharide biosynthesis - Fusobacterium pseudoperiodonticum
KEGG pathway fpd00540
Organism: Fusobacterium pseudoperiodonticum (Prokaryotes > Bacteria > Fusobacteriota > Fusobacterium)
Derived from the reference map by orthology, which does not show that the pathway is active here.
Class: Metabolism > Glycan biosynthesis and metabolism

[KDO2-lipid A biosynthesis, Raetz pathway, LpxL-LpxM type (module M00060, partly present)]
1) UDP-N-acetyl-alpha-D-glucosamine => UDP-3-O-(3-hydroxytetradecanoyl)-N-acetylglucosamine. (3R)-3-Hydroxytetradecanoyl-[acyl-carrier protein] + UDP-N-acetyl-alpha-D-glucosamine <=> Acyl-carrier protein + UDP-3-O-(3-hydroxytetradecanoyl)-N-acetylglucosamine (R04567, EC 2.3.1.129). Catalysed by UDP-N-acetylglucosamine acyltransferase: CTM68_01965.
2) UDP-3-O-(3-hydroxytetradecanoyl)-N-acetylglucosamine => UDP-3-O-(3-hydroxytetradecanoyl)-D-glucosamine. UDP-3-O-(3-hydroxytetradecanoyl)-N-acetylglucosamine + H2O <=> UDP-3-O-(3-hydroxytetradecanoyl)-D-glucosamine + Acetate (R04587, EC 3.5.1.108). Catalysed by UDP-3-O-[3-hydroxymyristoyl] N-acetylglucosamine deacetylase: lpxC (CTM68_01955).
3) UDP-3-O-(3-hydroxytetradecanoyl)-D-glucosamine => UDP-2,3-bis(3-hydroxytetradecanoyl)glucosamine. UDP-3-O-(3-hydroxytetradecanoyl)-D-glucosamine + (3R)-3-Hydroxytetradecanoyl-[acyl-carrier protein] <=> UDP-2,3-bis(3-hydroxytetradecanoyl)glucosamine + Acyl-carrier protein (R04550, EC 2.3.1.191). Catalysed by UDP-3-O-[3-hydroxymyristoyl] glucosamine N-acyltransferase: lpxD (CTM68_02710).
4) UDP-2,3-bis(3-hydroxytetradecanoyl)glucosamine => Lipid X. UDP-2,3-bis(3-hydroxytetradecanoyl)glucosamine + H2O <=> UMP + Lipid X (R04549, EC 3.6.1.54). Catalysed by UDP-2,3-diacylglucosamine hydrolase: CTM68_01970.
5) UDP-2,3-bis(3-hydroxytetradecanoyl)glucosamine + Lipid X => Lipid A disaccharide. UDP-2,3-bis(3-hydroxytetradecanoyl)glucosamine + Lipid X <=> UDP + Lipid A disaccharide (R04606, EC 2.4.1.182). Catalysed by lipid-A-disaccharide synthase: lpxB (CTM68_01975).
6) Lipid A disaccharide => 2,3,2'3'-Tetrakis(3-hydroxytetradecanoyl)-D-glucosaminyl-1,6-beta-D-glucosamine 1,4'-bisphosphate. ATP + Lipid A disaccharide <=> ADP + 2,3,2'3'-Tetrakis(3-hydroxytetradecanoyl)-D-glucosaminyl-1,6-beta-D-glucosamine 1,4'-bisphosphate (R04657, EC 2.7.1.130). Catalysed by tetraacyldisaccharide 4'-kinase: lpxK (CTM68_02230).
7) 2,3,2'3'-Tetrakis(3-hydroxytetradecanoyl)-D-glucosaminyl-1,6-beta-D-glucosamine 1,4'-bisphosphate => 3-Deoxy-D-manno-octulosonyl-lipid IV(A). 2,3,2'3'-Tetrakis(3-hydroxytetradecanoyl)-D-glucosaminyl-1,6-beta-D-glucosamine 1,4'-bisphosphate + CMP-3-deoxy-D-manno-octulosonate <=> 3-Deoxy-D-manno-octulosonyl-lipid IV(A) + CMP (R04658, EC 2.4.99.12). Catalysed by 3-deoxy-D-manno-octulosonic-acid transferase: CTM68_05890.
8) 3-Deoxy-D-manno-octulosonyl-lipid IV(A) => KDO2-lipid IVA. 3-Deoxy-D-manno-octulosonyl-lipid IV(A) + CMP-3-deoxy-D-manno-octulosonate <=> KDO2-lipid IVA + CMP (R05074, EC 2.4.99.13). Catalysed by 3-deoxy-D-manno-octulosonic-acid transferase: CTM68_05890.
9) KDO2-lipid IVA => Lauroyl-KDO2-lipid IV(A). Dodecanoyl-[acyl-carrier protein] + KDO2-lipid IVA <=> Lauroyl-KDO2-lipid IV(A) + Acyl-carrier protein (R05146, EC 2.3.1.241). Catalysed by Kdo2-lipid IVA lauroyltransferase/acyltransferase: CTM68_05780, CTM68_08905.
10) Lauroyl-KDO2-lipid IV(A) => KDO2-lipid A. Reaction R05075. No gene is listed for this step.

[Further reactions]
  Octadecanoyl-[acyl-carrier protein] + H. pylori KDO2-lipid IVA <=> Stearoyl-KDO2-lipid IVA + Acyl-carrier protein (R12193, EC 2.3.1.-). Catalysed by Kdo2-lipid IVA lauroyltransferase/acyltransferase: CTM68_05780, CTM68_08905.
  3-Deoxy-D-manno-octulosonyl-lipid IV(A) + CMP-3-deoxy-D-manno-octulosonate <=> Di[3-deoxy-D-manno-octulosonyl]-lipid IV(A) + CMP (R06285, EC 2.4.99.13). Catalysed by 3-deoxy-D-manno-octulosonic-acid transferase: CTM68_05890.

[Other genes on the map]
  CTM68_08785: ADP-heptose--LPS heptosyltransferase [K02843; EC 2.4.99.24]
